Molybdopterin biosynthesis in Paraoerskovia sediminicola NBRC 108565

Genome GCF_030296575.1 (Actinomycetota); 9 of 12 orthologous groups present.

- ModA, ABC-type molybdate transport system, periplasmic component (COG0725): QUE47_RS08245 (WP_286216884.1, 291 aa)
- ModC, ABC-type molybdate transport system, ATPase component (COG4148): QUE47_RS08230 (WP_286216883.1, 267 aa)
- MoaA, GTP 3',8-cyclase MoaA (COG2896; EC 4.1.99.22): QUE47_RS01450 (WP_286218274.1, 359 aa)
- MoaC, Molybdenum cofactor biosynthesis enzyme MoaC (COG0315; EC 4.6.1.17): QUE47_RS08285 (WP_286219439.1, 146 aa)
- MoaE, Molybdopterin synthase catalytic subunit MoaE (COG0314; EC 2.8.1.12): QUE47_RS01460 (WP_286219345.1, 129 aa)
- MoaD, Molybdopterin synthase sulfur carrier subunit MoaD (COG1977; EC 2.8.1.12): QUE47_RS08275 (WP_286216889.1, 78 aa)
- MobA, Molybdopterin-guanine dinucleotide biosynthesis protein A (COG0746; EC 2.7.7.77): QUE47_RS03815 (WP_286218633.1, 228 aa)
- ThiF, Molybdopterin biosynthesis adenylyltransferase (COG0476; EC 2.7.7.80): QUE47_RS01580 (WP_286218297.1, 392 aa), QUE47_RS02005 (WP_286218357.1, 236 aa), QUE47_RS02010 (WP_286218358.1, 219 aa)
- MoeA, Molybdopterin Mo-transferase (COG0303; EC 2.10.1.1): QUE47_RS01470 (WP_286218278.1, 392 aa), QUE47_RS08290 (WP_286216891.1, 424 aa)
Not found in this genome: ModB (COG4149), MobB (COG1763), MoaB (COG0521)
